Regulon: LOC103839572 targets
Species: Brassica rapa
Database: PlantRegMap
Product: transcription factor bHLH28
Method: promoter motif matches that lie in conserved elements or pass the FunTFBS conservation filter

Targets with a functional binding site (FunTFBS) (29):
LOC103829680, LOC103830122, LOC103836526, LOC103837434, LOC103839307, LOC103840015, LOC103841587, LOC103846413, LOC103846612, LOC103846877, LOC103847094, LOC103847729, LOC103850836, LOC103854601, LOC103855991, LOC103856213, LOC103856547, LOC103857389, LOC103859590, LOC103862443, LOC103862734, LOC103863082, LOC103865554, LOC103866679, LOC103867861,
LOC103869509, LOC103870836, LOC103873232, LOC103874726

Targets with a motif in a conserved element (87):
LOC103828323, LOC103828399, LOC103829077, LOC103829421, LOC103829424, LOC103829452, LOC103830833, LOC103831316, LOC103831473, LOC103832071, LOC103832203, LOC103832637, LOC103832902, LOC103833511, LOC103833992, LOC103835208, LOC103835209, LOC103836215, LOC103836963, LOC103837221, LOC103837226, LOC103837284, LOC103838287, LOC103838300, LOC103839555,
LOC103840392, LOC103840877, LOC103842093, LOC103842095, LOC103842346, LOC103842897, LOC103843287, LOC103843288, LOC103843333, LOC103843647, LOC103843655, LOC103844516, LOC103844678, LOC103844904, LOC103847259, LOC103847393, LOC103848695, LOC103850550, LOC103851424, LOC103851593, LOC103852477, LOC103853794, LOC103854648, LOC103854984, LOC103856255,
LOC103857341, LOC103857766, LOC103857946, LOC103858437, LOC103858848, LOC103859832, LOC103860782, LOC103862041, LOC103862442, LOC103862482, LOC103862509, LOC103863505, LOC103864553, LOC103865588, LOC103865589, LOC103866270, LOC103867035, LOC103867047, LOC103867367, LOC103868095, LOC103868920, LOC103869203, LOC103869567, LOC103870447, LOC103870448,
LOC103870848, LOC103871347, LOC103871618, LOC103871817, LOC103872711, LOC103874076, LOC103875460, MIR5654A, TRNAE-CUC, TRNAE-UUC, TRNAP-UGG, TRNAR-UCG
